293424.17 (emmamglass/bacterialvaginosis_interactions): genome-scale metabolic model of uncultured Gardnerella sp.
File 293424.17.sbml in the GitHub repository emmamglass/bacterialvaginosis_interactions.

The model has 736 reactions, 776 metabolites and 359 genes. Metabolites by compartment: cytosol 672, extracellular 104.
The model file names no subsystems; reactions are grouped by the subsystem or pathway that their identifiers have in BiGG, VMH, KEGG or MetaCyc, so a group may be only a fragment of its pathway.

Subsystems (reactions, genes):
- Exchange and demand reactions: 105, 0
- Reactions with no subsystem: 92, 42
- Transport: 68, 0
- Purine metabolism: 56, 55
- Fatty acid biosynthesis: 33, 5
- Pyrimidine metabolism: 32, 33
- Glycolysis / Gluconeogenesis: 15, 21
- Phenylalanine, tyrosine and tryptophan biosynthesis: 14, 12
- Pentose phosphate pathway: 13, 17
- Arginine and proline metabolism: 13, 10
- Nicotinate and nicotinamide metabolism: 12, 11
- Cysteine and methionine metabolism: 12, 16
- Amino sugar and nucleotide sugar metabolism: 11, 8
- One carbon pool by folate: 11, 7
- Folate biosynthesis: 10, 6
- Glycine, serine and threonine metabolism: 10, 10
- Terpenoid backbone biosynthesis: 9, 7
- Starch and sucrose metabolism: 9, 13
- Peptidoglycan biosynthesis: 8, 6
- Thiamine metabolism: 8, 7
- Pantothenate and CoA biosynthesis: 8, 5
- Porphyrin and chlorophyll metabolism: 8, 10
- Alanine, aspartate and glutamate metabolism: 7, 12
- Glycerophospholipid metabolism: 7, 6
- Drug metabolism - other enzymes: 6, 6
- Sphingolipid metabolism: 5, 5
- Tyrosine metabolism: 5, 5
- Phenylalanine metabolism: 5, 7
- Galactose metabolism: 5, 11
- Selenocompound metabolism: 4, 9
- Glycerolipid metabolism: 4, 6
- Pyruvate metabolism: 4, 4
- Lysine biosynthesis: 4, 7
- Riboflavin metabolism: 4, 4
- Streptomycin biosynthesis: 4, 5
- Fructose and mannose metabolism: 4, 4
- Glyoxylate and dicarboxylate metabolism: 4, 3
- Valine, leucine and isoleucine degradation: 4, 3
- Aminobenzoate degradation: 3, 2
- Valine, leucine and isoleucine biosynthesis: 3, 4
- Propanoate metabolism: 3, 3
- Taurine and hypotaurine metabolism: 3, 2
- Carbon fixation in photosynthetic organisms: 3, 4
- Citrate cycle (TCA cycle): 3, 4
- Methane metabolism: 3, 3
- Vitamin B6 metabolism: 3, 2
- Drug metabolism - cytochrome P450: 3, 1
- D-Glutamine and D-glutamate metabolism: 3, 2
- Aminoacyl-tRNA biosynthesis: 2, 4
- Biotin metabolism: 2, 2
- molybdenum cofactor biosynthesis: 2, 4
- D-Alanine metabolism: 2, 3
- Nitrogen metabolism: 2, 4
- Ubiquinone and other terpenoid-quinone biosynthesis: 2, 2
- Tryptophan metabolism: 2, 2
- Glutathione metabolism: 2, 1
- Fatty Acid Degradation: 2, 3
- Inositol phosphate metabolism: 2, 1
- Chloroalkane and chloroalkene degradation: 2, 3
- Naphthalene degradation: 2, 2
- Cyanoamino acid metabolism: 2, 1
- Butanoate metabolism: 2, 2
- Carotenoid biosynthesis: 2, 0
- hypotaurine degradation: 2, 0
- pyoverdine I biosynthesis: 2, 0
- archaetidylserine and archaetidylethanolamine biosynthesis: 2, 0
- Steroid hormone biosynthesis: 1, 1
- Butirosin and neomycin biosynthesis: 1, 1
- lactose degradation II: 1, 4
- Biosynthesis of ansamycins: 1, 2
- cyanate degradation: 1, 1
- Fatty acid elongation: 1, 1
- Metabolism of xenobiotics by cytochrome P450: 1, 1
- Retinol metabolism: 1, 1
- phenazine-1-carboxylate biosynthesis: 1, 1
- base-degraded thiamine salvage: 1, 1
- ribose phosphorylation: 1, 1
- superpathway of seleno-compound metabolism: 1, 2
- Styrene degradation: 1, 1
- Synthesis and degradation of ketone bodies: 1, 1
- Pentose and glucuronate interconversions: 1, 1
- enterobacterial common antigen biosynthesis: 1, 1
- Sulfur metabolism: 1, 1
- Phenylpropanoid biosynthesis: 1, 1
- Chlorocyclohexane and chlorobenzene degradation: 1, 1
- Limonene and pinene degradation: 1, 1
- Caprolactam degradation: 1, 1
- Ascorbate and aldarate metabolism: 1, 1
- nitrate reduction V (assimilatory): 1, 0
- poly(ribitol phosphate) wall teichoic acid biosynthesis I (B. subtilis): 1, 0
- pyrimidine deoxyribonucleotides de novo biosynthesis II: 1, 0
- L-methionine biosynthesis IV (archaea): 1, 0
- superpathway of ergosterol biosynthesis I: 1, 0
- superpathway of phospholipid biosynthesis I (bacteria): 1, 0
- cellulose degradation I (cellulosome): 1, 0
- indole-3-acetate degradation: 1, 0
- nitrite-dependent anaerobic methane oxidation: 1, 0
- nitrogen fixation II (flavodoxin): 1, 0
- fructoselysine and psicoselysine degradation: 1, 0
- superpathay of heme b biosynthesis from glutamate: 1, 0
- iron reduction and absorption: 1, 0
- 1,3-propanediol biosynthesis (engineered): 1, 0
- hydrogen production I: 1, 0

Biomass reaction Biomass Reaction: 0.4 Protein biosynthesis + 0.15 RNA transcription + 0.05 DNA replication + 0.05 Lipid + 0.2 Cell Wall polymer + 0.2 Cofactor Pool + 20 H2O + 20 ATP => Biomass + 20 ADP + 20 Phosphate